ecModel (Yeast-Species-GEMs, ec_Saccharomyces_cerevisiae_GEM): Reactions with no subsystem (part 23 of 24)
Organism: Saccharomyces cerevisiae S288C
4621 reactions and 1203 genes.

- triglyceride (1-16:0, 2-16:1, 3-16:0) [endoplasmic reticulum membrane] -> triglyceride (1-16:0, 2-16:1, 3-16:0) [lipid particle]. TAG (1-16:0, 2-16:1, 3-16:0) transport, ER membrane-lipid particle, no gene assigned.
- triglyceride (1-16:0, 2-16:1, 3-16:0) [lipid particle] -> triglyceride (1-16:0, 2-16:1, 3-16:0) [endoplasmic reticulum membrane]. TAG (1-16:0, 2-16:1, 3-16:0) transport, ER membrane-lipid particle (reversible), no gene assigned.
- triglyceride (1-16:0, 2-16:1, 3-16:1) [endoplasmic reticulum membrane] -> triglyceride (1-16:0, 2-16:1, 3-16:1) [lipid particle]. TAG (1-16:0, 2-16:1, 3-16:1) transport, ER membrane-lipid particle, no gene assigned.
- triglyceride (1-16:0, 2-16:1, 3-16:1) [lipid particle] -> triglyceride (1-16:0, 2-16:1, 3-16:1) [endoplasmic reticulum membrane]. TAG (1-16:0, 2-16:1, 3-16:1) transport, ER membrane-lipid particle (reversible), no gene assigned.
- triglyceride (1-16:0, 2-16:1, 3-18:0) [endoplasmic reticulum membrane] -> triglyceride (1-16:0, 2-16:1, 3-18:0) [lipid particle]. TAG (1-16:0, 2-16:1, 3-18:0) transport, ER membrane-lipid particle, no gene assigned.
- triglyceride (1-16:0, 2-16:1, 3-18:0) [lipid particle] -> triglyceride (1-16:0, 2-16:1, 3-18:0) [endoplasmic reticulum membrane]. TAG (1-16:0, 2-16:1, 3-18:0) transport, ER membrane-lipid particle (reversible), no gene assigned.
- triglyceride (1-16:0, 2-16:1, 3-18:1) [endoplasmic reticulum membrane] -> triglyceride (1-16:0, 2-16:1, 3-18:1) [lipid particle]. TAG (1-16:0, 2-16:1, 3-18:1) transport, ER membrane-lipid particle, no gene assigned.
- triglyceride (1-16:0, 2-16:1, 3-18:1) [lipid particle] -> triglyceride (1-16:0, 2-16:1, 3-18:1) [endoplasmic reticulum membrane]. TAG (1-16:0, 2-16:1, 3-18:1) transport, ER membrane-lipid particle (reversible), no gene assigned.
- triglyceride (1-16:1, 2-16:1, 3-16:0) [endoplasmic reticulum membrane] -> triglyceride (1-16:1, 2-16:1, 3-16:0) [lipid particle]. TAG (1-16:1, 2-16:1, 3-16:0) transport, ER membrane-lipid particle, no gene assigned.
- triglyceride (1-16:1, 2-16:1, 3-16:0) [lipid particle] -> triglyceride (1-16:1, 2-16:1, 3-16:0) [endoplasmic reticulum membrane]. TAG (1-16:1, 2-16:1, 3-16:0) transport, ER membrane-lipid particle (reversible), no gene assigned.
- triglyceride (1-16:1, 2-16:1, 3-16:1) [endoplasmic reticulum membrane] -> triglyceride (1-16:1, 2-16:1, 3-16:1) [lipid particle]. TAG (1-16:1, 2-16:1, 3-16:1) transport, ER membrane-lipid particle, no gene assigned.
- triglyceride (1-16:1, 2-16:1, 3-16:1) [lipid particle] -> triglyceride (1-16:1, 2-16:1, 3-16:1) [endoplasmic reticulum membrane]. TAG (1-16:1, 2-16:1, 3-16:1) transport, ER membrane-lipid particle (reversible), no gene assigned.
- triglyceride (1-16:1, 2-16:1, 3-18:0) [endoplasmic reticulum membrane] -> triglyceride (1-16:1, 2-16:1, 3-18:0) [lipid particle]. TAG (1-16:1, 2-16:1, 3-18:0) transport, ER membrane-lipid particle, no gene assigned.
- triglyceride (1-16:1, 2-16:1, 3-18:0) [lipid particle] -> triglyceride (1-16:1, 2-16:1, 3-18:0) [endoplasmic reticulum membrane]. TAG (1-16:1, 2-16:1, 3-18:0) transport, ER membrane-lipid particle (reversible), no gene assigned.
- triglyceride (1-16:1, 2-16:1, 3-18:1) [endoplasmic reticulum membrane] -> triglyceride (1-16:1, 2-16:1, 3-18:1) [lipid particle]. TAG (1-16:1, 2-16:1, 3-18:1) transport, ER membrane-lipid particle, no gene assigned.
- triglyceride (1-16:1, 2-16:1, 3-18:1) [lipid particle] -> triglyceride (1-16:1, 2-16:1, 3-18:1) [endoplasmic reticulum membrane]. TAG (1-16:1, 2-16:1, 3-18:1) transport, ER membrane-lipid particle (reversible), no gene assigned.
- triglyceride (1-18:0, 2-16:1, 3-16:0) [endoplasmic reticulum membrane] -> triglyceride (1-18:0, 2-16:1, 3-16:0) [lipid particle]. TAG (1-18:0, 2-16:1, 3-16:0) transport, ER membrane-lipid particle, no gene assigned.
- triglyceride (1-18:0, 2-16:1, 3-16:0) [lipid particle] -> triglyceride (1-18:0, 2-16:1, 3-16:0) [endoplasmic reticulum membrane]. TAG (1-18:0, 2-16:1, 3-16:0) transport, ER membrane-lipid particle (reversible), no gene assigned.
- triglyceride (1-18:0, 2-16:1, 3-16:1) [endoplasmic reticulum membrane] -> triglyceride (1-18:0, 2-16:1, 3-16:1) [lipid particle]. TAG (1-18:0, 2-16:1, 3-16:1) transport, ER membrane-lipid particle, no gene assigned.
- triglyceride (1-18:0, 2-16:1, 3-16:1) [lipid particle] -> triglyceride (1-18:0, 2-16:1, 3-16:1) [endoplasmic reticulum membrane]. TAG (1-18:0, 2-16:1, 3-16:1) transport, ER membrane-lipid particle (reversible), no gene assigned.
- triglyceride (1-18:0, 2-16:1, 3-18:0) [endoplasmic reticulum membrane] -> triglyceride (1-18:0, 2-16:1, 3-18:0) [lipid particle]. TAG (1-18:0, 2-16:1, 3-18:0) transport, ER membrane-lipid particle, no gene assigned.
- triglyceride (1-18:0, 2-16:1, 3-18:0) [lipid particle] -> triglyceride (1-18:0, 2-16:1, 3-18:0) [endoplasmic reticulum membrane]. TAG (1-18:0, 2-16:1, 3-18:0) transport, ER membrane-lipid particle (reversible), no gene assigned.
- triglyceride (1-18:0, 2-16:1, 3-18:1) [endoplasmic reticulum membrane] -> triglyceride (1-18:0, 2-16:1, 3-18:1) [lipid particle]. TAG (1-18:0, 2-16:1, 3-18:1) transport, ER membrane-lipid particle, no gene assigned.
- triglyceride (1-18:0, 2-16:1, 3-18:1) [lipid particle] -> triglyceride (1-18:0, 2-16:1, 3-18:1) [endoplasmic reticulum membrane]. TAG (1-18:0, 2-16:1, 3-18:1) transport, ER membrane-lipid particle (reversible), no gene assigned.
- triglyceride (1-18:1, 2-16:1, 3-16:0) [endoplasmic reticulum membrane] -> triglyceride (1-18:1, 2-16:1, 3-16:0) [lipid particle]. TAG (1-18:1, 2-16:1, 3-16:0) transport, ER membrane-lipid particle, no gene assigned.
- triglyceride (1-18:1, 2-16:1, 3-16:0) [lipid particle] -> triglyceride (1-18:1, 2-16:1, 3-16:0) [endoplasmic reticulum membrane]. TAG (1-18:1, 2-16:1, 3-16:0) transport, ER membrane-lipid particle (reversible), no gene assigned.
- triglyceride (1-18:1, 2-16:1, 3-16:1) [endoplasmic reticulum membrane] -> triglyceride (1-18:1, 2-16:1, 3-16:1) [lipid particle]. TAG (1-18:1, 2-16:1, 3-16:1) transport, ER membrane-lipid particle, no gene assigned.
- triglyceride (1-18:1, 2-16:1, 3-16:1) [lipid particle] -> triglyceride (1-18:1, 2-16:1, 3-16:1) [endoplasmic reticulum membrane]. TAG (1-18:1, 2-16:1, 3-16:1) transport, ER membrane-lipid particle (reversible), no gene assigned.
- triglyceride (1-18:1, 2-16:1, 3-18:0) [endoplasmic reticulum membrane] -> triglyceride (1-18:1, 2-16:1, 3-18:0) [lipid particle]. TAG (1-18:1, 2-16:1, 3-18:0) transport, ER membrane-lipid particle, no gene assigned.
- triglyceride (1-18:1, 2-16:1, 3-18:0) [lipid particle] -> triglyceride (1-18:1, 2-16:1, 3-18:0) [endoplasmic reticulum membrane]. TAG (1-18:1, 2-16:1, 3-18:0) transport, ER membrane-lipid particle (reversible), no gene assigned.
- triglyceride (1-18:1, 2-16:1, 3-18:1) [endoplasmic reticulum membrane] -> triglyceride (1-18:1, 2-16:1, 3-18:1) [lipid particle]. TAG (1-18:1, 2-16:1, 3-18:1) transport, ER membrane-lipid particle, no gene assigned.
- triglyceride (1-18:1, 2-16:1, 3-18:1) [lipid particle] -> triglyceride (1-18:1, 2-16:1, 3-18:1) [endoplasmic reticulum membrane]. TAG (1-18:1, 2-16:1, 3-18:1) transport, ER membrane-lipid particle (reversible), no gene assigned.
- triglyceride (1-16:0, 2-18:1, 3-16:0) [endoplasmic reticulum membrane] -> triglyceride (1-16:0, 2-18:1, 3-16:0) [lipid particle]. TAG (1-16:0, 2-18:1, 3-16:0) transport, ER membrane-lipid particle, no gene assigned.
- triglyceride (1-16:0, 2-18:1, 3-16:0) [lipid particle] -> triglyceride (1-16:0, 2-18:1, 3-16:0) [endoplasmic reticulum membrane]. TAG (1-16:0, 2-18:1, 3-16:0) transport, ER membrane-lipid particle (reversible), no gene assigned.
- triglyceride (1-16:0, 2-18:1, 3-16:1) [endoplasmic reticulum membrane] -> triglyceride (1-16:0, 2-18:1, 3-16:1) [lipid particle]. TAG (1-16:0, 2-18:1, 3-16:1) transport, ER membrane-lipid particle, no gene assigned.
- triglyceride (1-16:0, 2-18:1, 3-16:1) [lipid particle] -> triglyceride (1-16:0, 2-18:1, 3-16:1) [endoplasmic reticulum membrane]. TAG (1-16:0, 2-18:1, 3-16:1) transport, ER membrane-lipid particle (reversible), no gene assigned.
- triglyceride (1-16:0, 2-18:1, 3-18:0) [endoplasmic reticulum membrane] -> triglyceride (1-16:0, 2-18:1, 3-18:0) [lipid particle]. TAG (1-16:0, 2-18:1, 3-18:0) transport, ER membrane-lipid particle, no gene assigned.
- triglyceride (1-16:0, 2-18:1, 3-18:0) [lipid particle] -> triglyceride (1-16:0, 2-18:1, 3-18:0) [endoplasmic reticulum membrane]. TAG (1-16:0, 2-18:1, 3-18:0) transport, ER membrane-lipid particle (reversible), no gene assigned.
- triglyceride (1-16:0, 2-18:1, 3-18:1) [endoplasmic reticulum membrane] -> triglyceride (1-16:0, 2-18:1, 3-18:1) [lipid particle]. TAG (1-16:0, 2-18:1, 3-18:1) transport, ER membrane-lipid particle, no gene assigned.
- triglyceride (1-16:0, 2-18:1, 3-18:1) [lipid particle] -> triglyceride (1-16:0, 2-18:1, 3-18:1) [endoplasmic reticulum membrane]. TAG (1-16:0, 2-18:1, 3-18:1) transport, ER membrane-lipid particle (reversible), no gene assigned.
- triglyceride (1-16:1, 2-18:1, 3-16:0) [endoplasmic reticulum membrane] -> triglyceride (1-16:1, 2-18:1, 3-16:0) [lipid particle]. TAG (1-16:1, 2-18:1, 3-16:0) transport, ER membrane-lipid particle, no gene assigned.
- triglyceride (1-16:1, 2-18:1, 3-16:0) [lipid particle] -> triglyceride (1-16:1, 2-18:1, 3-16:0) [endoplasmic reticulum membrane]. TAG (1-16:1, 2-18:1, 3-16:0) transport, ER membrane-lipid particle (reversible), no gene assigned.
- triglyceride (1-16:1, 2-18:1, 3-16:1) [endoplasmic reticulum membrane] -> triglyceride (1-16:1, 2-18:1, 3-16:1) [lipid particle]. TAG (1-16:1, 2-18:1, 3-16:1) transport, ER membrane-lipid particle, no gene assigned.
- triglyceride (1-16:1, 2-18:1, 3-16:1) [lipid particle] -> triglyceride (1-16:1, 2-18:1, 3-16:1) [endoplasmic reticulum membrane]. TAG (1-16:1, 2-18:1, 3-16:1) transport, ER membrane-lipid particle (reversible), no gene assigned.
- triglyceride (1-16:1, 2-18:1, 3-18:0) [endoplasmic reticulum membrane] -> triglyceride (1-16:1, 2-18:1, 3-18:0) [lipid particle]. TAG (1-16:1, 2-18:1, 3-18:0) transport, ER membrane-lipid particle, no gene assigned.
- triglyceride (1-16:1, 2-18:1, 3-18:0) [lipid particle] -> triglyceride (1-16:1, 2-18:1, 3-18:0) [endoplasmic reticulum membrane]. TAG (1-16:1, 2-18:1, 3-18:0) transport, ER membrane-lipid particle (reversible), no gene assigned.
- triglyceride (1-16:1, 2-18:1, 3-18:1) [endoplasmic reticulum membrane] -> triglyceride (1-16:1, 2-18:1, 3-18:1) [lipid particle]. TAG (1-16:1, 2-18:1, 3-18:1) transport, ER membrane-lipid particle, no gene assigned.
- triglyceride (1-16:1, 2-18:1, 3-18:1) [lipid particle] -> triglyceride (1-16:1, 2-18:1, 3-18:1) [endoplasmic reticulum membrane]. TAG (1-16:1, 2-18:1, 3-18:1) transport, ER membrane-lipid particle (reversible), no gene assigned.
- triglyceride (1-18:0, 2-18:1, 3-16:0) [endoplasmic reticulum membrane] -> triglyceride (1-18:0, 2-18:1, 3-16:0) [lipid particle]. TAG (1-18:0, 2-18:1, 3-16:0) transport, ER membrane-lipid particle, no gene assigned.
- triglyceride (1-18:0, 2-18:1, 3-16:0) [lipid particle] -> triglyceride (1-18:0, 2-18:1, 3-16:0) [endoplasmic reticulum membrane]. TAG (1-18:0, 2-18:1, 3-16:0) transport, ER membrane-lipid particle (reversible), no gene assigned.
- triglyceride (1-18:0, 2-18:1, 3-16:1) [endoplasmic reticulum membrane] -> triglyceride (1-18:0, 2-18:1, 3-16:1) [lipid particle]. TAG (1-18:0, 2-18:1, 3-16:1) transport, ER membrane-lipid particle, no gene assigned.
- triglyceride (1-18:0, 2-18:1, 3-16:1) [lipid particle] -> triglyceride (1-18:0, 2-18:1, 3-16:1) [endoplasmic reticulum membrane]. TAG (1-18:0, 2-18:1, 3-16:1) transport, ER membrane-lipid particle (reversible), no gene assigned.
- triglyceride (1-18:0, 2-18:1, 3-18:0) [endoplasmic reticulum membrane] -> triglyceride (1-18:0, 2-18:1, 3-18:0) [lipid particle]. TAG (1-18:0, 2-18:1, 3-18:0) transport, ER membrane-lipid particle, no gene assigned.
- triglyceride (1-18:0, 2-18:1, 3-18:0) [lipid particle] -> triglyceride (1-18:0, 2-18:1, 3-18:0) [endoplasmic reticulum membrane]. TAG (1-18:0, 2-18:1, 3-18:0) transport, ER membrane-lipid particle (reversible), no gene assigned.
- triglyceride (1-18:0, 2-18:1, 3-18:1) [endoplasmic reticulum membrane] -> triglyceride (1-18:0, 2-18:1, 3-18:1) [lipid particle]. TAG (1-18:0, 2-18:1, 3-18:1) transport, ER membrane-lipid particle, no gene assigned.
- triglyceride (1-18:0, 2-18:1, 3-18:1) [lipid particle] -> triglyceride (1-18:0, 2-18:1, 3-18:1) [endoplasmic reticulum membrane]. TAG (1-18:0, 2-18:1, 3-18:1) transport, ER membrane-lipid particle (reversible), no gene assigned.
- triglyceride (1-18:1, 2-18:1, 3-16:0) [endoplasmic reticulum membrane] -> triglyceride (1-18:1, 2-18:1, 3-16:0) [lipid particle]. TAG (1-18:1, 2-18:1, 3-16:0) transport, ER membrane-lipid particle, no gene assigned.
- triglyceride (1-18:1, 2-18:1, 3-16:0) [lipid particle] -> triglyceride (1-18:1, 2-18:1, 3-16:0) [endoplasmic reticulum membrane]. TAG (1-18:1, 2-18:1, 3-16:0) transport, ER membrane-lipid particle (reversible), no gene assigned.
- triglyceride (1-18:1, 2-18:1, 3-16:1) [endoplasmic reticulum membrane] -> triglyceride (1-18:1, 2-18:1, 3-16:1) [lipid particle]. TAG (1-18:1, 2-18:1, 3-16:1) transport, ER membrane-lipid particle, no gene assigned.
- triglyceride (1-18:1, 2-18:1, 3-16:1) [lipid particle] -> triglyceride (1-18:1, 2-18:1, 3-16:1) [endoplasmic reticulum membrane]. TAG (1-18:1, 2-18:1, 3-16:1) transport, ER membrane-lipid particle (reversible), no gene assigned.
- triglyceride (1-18:1, 2-18:1, 3-18:0) [endoplasmic reticulum membrane] -> triglyceride (1-18:1, 2-18:1, 3-18:0) [lipid particle]. TAG (1-18:1, 2-18:1, 3-18:0) transport, ER membrane-lipid particle, no gene assigned.
- triglyceride (1-18:1, 2-18:1, 3-18:0) [lipid particle] -> triglyceride (1-18:1, 2-18:1, 3-18:0) [endoplasmic reticulum membrane]. TAG (1-18:1, 2-18:1, 3-18:0) transport, ER membrane-lipid particle (reversible), no gene assigned.
- triglyceride (1-18:1, 2-18:1, 3-18:1) [endoplasmic reticulum membrane] -> triglyceride (1-18:1, 2-18:1, 3-18:1) [lipid particle]. TAG (1-18:1, 2-18:1, 3-18:1) transport, ER membrane-lipid particle, no gene assigned.
- triglyceride (1-18:1, 2-18:1, 3-18:1) [lipid particle] -> triglyceride (1-18:1, 2-18:1, 3-18:1) [endoplasmic reticulum membrane]. TAG (1-18:1, 2-18:1, 3-18:1) transport, ER membrane-lipid particle (reversible), no gene assigned.
- ergosteryl palmitoleate [endoplasmic reticulum membrane] -> ergosteryl palmitoleate [lipid particle]. ergosteryl palmitoleate transport, ER membrane-lipid particle, no gene assigned.
- ergosteryl palmitoleate [lipid particle] -> ergosteryl palmitoleate [endoplasmic reticulum membrane]. ergosteryl palmitoleate transport, ER membrane-lipid particle (reversible), no gene assigned.
- ergosteryl oleate [endoplasmic reticulum membrane] -> ergosteryl oleate [lipid particle]. ergosteryl oleate transport, ER membrane-lipid particle, no gene assigned.
- ergosteryl oleate [lipid particle] -> ergosteryl oleate [endoplasmic reticulum membrane]. ergosteryl oleate transport, ER membrane-lipid particle (reversible), no gene assigned.
- episteryl palmitoleate [endoplasmic reticulum membrane] -> episteryl palmitoleate [lipid particle]. episteryl palmitoleate transport, ER membrane-lipid particle, no gene assigned.
- episteryl palmitoleate [lipid particle] -> episteryl palmitoleate [endoplasmic reticulum membrane]. episteryl palmitoleate transport, ER membrane-lipid particle (reversible), no gene assigned.
- H2O + episteryl palmitoleate -> pmet_r_3254 in the lipid particle. episteryl ester hydrolase (16:1), lipid particle (arm), encoded by YEH1 [YLL012W] or YEH2 [YLR020C].
- episteryl oleate [endoplasmic reticulum membrane] -> episteryl oleate [lipid particle]. episteryl oleate transport, ER membrane-lipid particle, no gene assigned.
- episteryl oleate [lipid particle] -> episteryl oleate [endoplasmic reticulum membrane]. episteryl oleate transport, ER membrane-lipid particle (reversible), no gene assigned.
- H2O + episteryl oleate -> pmet_r_3255 in the lipid particle. episteryl ester hydrolase (18:1), lipid particle (arm), encoded by YEH1 [YLL012W] or YEH2 [YLR020C].
- fecosteryl palmitoleate [endoplasmic reticulum membrane] -> fecosteryl palmitoleate [lipid particle]. fecosteryl palmitoleate transport, ER membrane-lipid particle, no gene assigned.
- fecosteryl palmitoleate [lipid particle] -> fecosteryl palmitoleate [endoplasmic reticulum membrane]. fecosteryl palmitoleate transport, ER membrane-lipid particle (reversible), no gene assigned.
- H2O + fecosteryl palmitoleate -> pmet_r_3256 in the lipid particle. fecosteryl ester hydrolase (16:1), lipid particle (arm), encoded by YEH1 [YLL012W] or YEH2 [YLR020C].
- fecosteryl oleate [endoplasmic reticulum membrane] -> fecosteryl oleate [lipid particle]. fecosteryl oleate transport, ER membrane-lipid particle, no gene assigned.
- fecosteryl oleate [lipid particle] -> fecosteryl oleate [endoplasmic reticulum membrane]. fecosteryl oleate transport, ER membrane-lipid particle (reversible), no gene assigned.
- H2O + fecosteryl oleate -> pmet_r_3257 in the lipid particle. fecosteryl ester hydrolase (18:1), lipid particle (arm), encoded by YEH1 [YLL012W] or YEH2 [YLR020C].
- lanosteryl palmitoleate [endoplasmic reticulum membrane] -> lanosteryl palmitoleate [lipid particle]. lanosteryl palmitoleate transport, ER membrane-lipid particle, no gene assigned.
- lanosteryl palmitoleate [lipid particle] -> lanosteryl palmitoleate [endoplasmic reticulum membrane]. lanosteryl palmitoleate transport, ER membrane-lipid particle (reversible), no gene assigned.
- H2O + lanosteryl palmitoleate -> pmet_r_3258 in the lipid particle. lanosteryl ester hydrolase (16:1), lipid particle (arm), encoded by YEH1 [YLL012W] or YEH2 [YLR020C].
- lanosteryl oleate [endoplasmic reticulum membrane] -> lanosteryl oleate [lipid particle]. lanosteryl oleate transport, ER membrane-lipid particle, no gene assigned.
- lanosteryl oleate [lipid particle] -> lanosteryl oleate [endoplasmic reticulum membrane]. lanosteryl oleate transport, ER membrane-lipid particle (reversible), no gene assigned.
- H2O + lanosteryl oleate -> pmet_r_3259 in the lipid particle. lanosteryl ester hydrolase (18:1), lipid particle (arm), encoded by YEH1 [YLL012W] or YEH2 [YLR020C].
- zymosteryl palmitoleate [endoplasmic reticulum membrane] -> zymosteryl palmitoleate [lipid particle]. zymosteryl palmitoleate transport, ER membrane-lipid particle, no gene assigned.
- zymosteryl palmitoleate [lipid particle] -> zymosteryl palmitoleate [endoplasmic reticulum membrane]. zymosteryl palmitoleate transport, ER membrane-lipid particle (reversible), no gene assigned.
- zymosteryl palmitoleate [endoplasmic reticulum membrane] -> zymosteryl palmitoleate [cell envelope]. zymosteryl palmitoleate transport, ER membrane-cell envelope, no gene assigned.
- zymosteryl palmitoleate [cell envelope] -> zymosteryl palmitoleate [endoplasmic reticulum membrane]. zymosteryl palmitoleate transport, ER membrane-cell envelope (reversible), no gene assigned.
- H2O + zymosteryl palmitoleate -> pmet_r_3262 in the cell envelope. zymosteryl ester hydrolase (16:1), cell envelope (arm), encoded by YEH1 [YLL012W] or YEH2 [YLR020C].
- H2O + zymosteryl palmitoleate -> pmet_r_3260 in the lipid particle. zymosteryl ester hydrolase (16:1), lipid particle (arm), encoded by YEH1 [YLL012W] or YEH2 [YLR020C].
- zymosteryl oleate [endoplasmic reticulum membrane] -> zymosteryl oleate [lipid particle]. zymosteryl oleate transport, ER membrane-lipid particle, no gene assigned.
- zymosteryl oleate [lipid particle] -> zymosteryl oleate [endoplasmic reticulum membrane]. zymosteryl oleate transport, ER membrane-lipid particle (reversible), no gene assigned.
- zymosteryl oleate [endoplasmic reticulum membrane] -> zymosteryl oleate [cell envelope]. zymosteryl oleate transport, ER membrane-cell envelope, no gene assigned.
- zymosteryl oleate [cell envelope] -> zymosteryl oleate [endoplasmic reticulum membrane]. zymosteryl oleate transport, ER membrane-cell envelope (reversible), no gene assigned.
- H2O + zymosteryl oleate -> pmet_r_3263 in the cell envelope. zymosteryl ester hydrolase (18:1), cell envelope (arm), encoded by YEH1 [YLL012W] or YEH2 [YLR020C].
- H2O + zymosteryl oleate -> pmet_r_3261 in the lipid particle. zymosteryl ester hydrolase (18:1), lipid particle (arm), encoded by YEH1 [YLL012W] or YEH2 [YLR020C].
- 1-acylglycerophosphocholine (16:0) [endoplasmic reticulum membrane] -> 1-acylglycerophosphocholine (16:0) [lipid particle]. 1-acylglycerophosphocholine (16:0) transport, ER membrane-lipid particle, no gene assigned.
- 1-acylglycerophosphocholine (16:0) [lipid particle] -> 1-acylglycerophosphocholine (16:0) [endoplasmic reticulum membrane]. 1-acylglycerophosphocholine (16:0) transport, ER membrane-lipid particle (reversible), no gene assigned.
- 1-acylglycerophosphocholine (16:1) [endoplasmic reticulum membrane] -> 1-acylglycerophosphocholine (16:1) [lipid particle]. 1-acylglycerophosphocholine (16:1) transport, ER membrane-lipid particle, no gene assigned.
- 1-acylglycerophosphocholine (16:1) [lipid particle] -> 1-acylglycerophosphocholine (16:1) [endoplasmic reticulum membrane]. 1-acylglycerophosphocholine (16:1) transport, ER membrane-lipid particle (reversible), no gene assigned.
- 1-acylglycerophosphocholine (18:0) [endoplasmic reticulum membrane] -> 1-acylglycerophosphocholine (18:0) [lipid particle]. 1-acylglycerophosphocholine (18:0) transport, ER membrane-lipid particle, no gene assigned.
- 1-acylglycerophosphocholine (18:0) [lipid particle] -> 1-acylglycerophosphocholine (18:0) [endoplasmic reticulum membrane]. 1-acylglycerophosphocholine (18:0) transport, ER membrane-lipid particle (reversible), no gene assigned.
- 1-acylglycerophosphocholine (18:1) [endoplasmic reticulum membrane] -> 1-acylglycerophosphocholine (18:1) [lipid particle]. 1-acylglycerophosphocholine (18:1) transport, ER membrane-lipid particle, no gene assigned.
- 1-acylglycerophosphocholine (18:1) [lipid particle] -> 1-acylglycerophosphocholine (18:1) [endoplasmic reticulum membrane]. 1-acylglycerophosphocholine (18:1) transport, ER membrane-lipid particle (reversible), no gene assigned.
- 1-acylglycerophosphoethanolamine (16:0) [endoplasmic reticulum membrane] -> 1-acylglycerophosphoethanolamine (16:0) [lipid particle]. 1-acylglycerophosphoethanolamine (16:0) transport, ER membrane-lipid particle, no gene assigned.
- 1-acylglycerophosphoethanolamine (16:0) [lipid particle] -> 1-acylglycerophosphoethanolamine (16:0) [endoplasmic reticulum membrane]. 1-acylglycerophosphoethanolamine (16:0) transport, ER membrane-lipid particle (reversible), no gene assigned.
- 1-acylglycerophosphoethanolamine (16:1) [endoplasmic reticulum membrane] -> 1-acylglycerophosphoethanolamine (16:1) [lipid particle]. 1-acylglycerophosphoethanolamine (16:1) transport, ER membrane-lipid particle, no gene assigned.
- 1-acylglycerophosphoethanolamine (16:1) [lipid particle] -> 1-acylglycerophosphoethanolamine (16:1) [endoplasmic reticulum membrane]. 1-acylglycerophosphoethanolamine (16:1) transport, ER membrane-lipid particle (reversible), no gene assigned.
- 1-acylglycerophosphoethanolamine (18:0) [endoplasmic reticulum membrane] -> 1-acylglycerophosphoethanolamine (18:0) [lipid particle]. 1-acylglycerophosphoethanolamine (18:0) transport, ER membrane-lipid particle, no gene assigned.
- 1-acylglycerophosphoethanolamine (18:0) [lipid particle] -> 1-acylglycerophosphoethanolamine (18:0) [endoplasmic reticulum membrane]. 1-acylglycerophosphoethanolamine (18:0) transport, ER membrane-lipid particle (reversible), no gene assigned.
- 1-acylglycerophosphoethanolamine (18:1) [endoplasmic reticulum membrane] -> 1-acylglycerophosphoethanolamine (18:1) [lipid particle]. 1-acylglycerophosphoethanolamine (18:1) transport, ER membrane-lipid particle, no gene assigned.
- 1-acylglycerophosphoethanolamine (18:1) [lipid particle] -> 1-acylglycerophosphoethanolamine (18:1) [endoplasmic reticulum membrane]. 1-acylglycerophosphoethanolamine (18:1) transport, ER membrane-lipid particle (reversible), no gene assigned.
- D-galactose [cytoplasm] -> D-galactose [vacuole]. Probable metabolite transport protein YBR241C, encoded by VVS1 [YBR241C] or VPS73 [YGL104C]. NOTES: added after new annotation (PR #142)
- D-galactose [vacuole] -> D-galactose [cytoplasm]. Probable metabolite transport protein YBR241C (reversible), encoded by VVS1 [YBR241C] or VPS73 [YGL104C]. NOTES: added after new annotation (PR #142)
- cholesterol [endoplasmic reticulum] -> cholesterol [endoplasmic reticulum membrane]. Probable ATP-dependent permease, encoded by ADP1 [YCR011C]. NOTES: added after new annotation (PR #142)
- cholesterol [endoplasmic reticulum membrane] -> cholesterol [endoplasmic reticulum]. Probable ATP-dependent permease (reversible), encoded by ADP1 [YCR011C]. NOTES: added after new annotation (PR #142)
- Zn(2+) [cytoplasm] -> Zn(2+) [endoplasmic reticulum]. Zinc transporter YKE4, encoded by YKE4 [YIL023C]. NOTES: added after new annotation (PR #142)
- Zn(2+) [endoplasmic reticulum] -> Zn(2+) [cytoplasm]. Zinc transporter YKE4 (reversible), encoded by YKE4 [YIL023C]. NOTES: added after new annotation (PR #142)
- H+ [cytoplasm] + Zn(2+) [cytoplasm] -> H+ [extracellular] + Zn(2+) [extracellular]. Zn(2+) transport (reversible), encoded by ZRT1 [YGL255W] or ZRT2 [YLR130C]. NOTES:added for BiomassUpdate (PR #174)
- H+ [extracellular] + Zn(2+) [extracellular] -> H+ [cytoplasm] + Zn(2+) [cytoplasm]. Zn(2+) transport, encoded by ZRT1 [YGL255W] or ZRT2 [YLR130C]. NOTES:added for BiomassUpdate (PR #174)
- Zn(2+) [mitochondrion] -> Zn(2+) [vacuole]. Zinc transporter YKE4, encoded by ZRC1 [YMR243C] or COT1 [YOR316C]. NOTES: added after new annotation (PR #142)
- Zn(2+) [vacuole] -> Zn(2+) [mitochondrion]. Zinc transporter YKE4 (reversible), encoded by ZRC1 [YMR243C] or COT1 [YOR316C]. NOTES: added after new annotation (PR #142)
- Mg(2+) [cytoplasm] -> Mg(2+) [mitochondrion]. Magnesium transporter MRS2, mitochondrial (RNA-splicing protein MRS2), encoded by MRS2 [YOR334W] or MFM1 [YPL060W]. NOTES: added after new annotation (PR #142)
- Mg(2+) [mitochondrion] -> Mg(2+) [cytoplasm]. Magnesium transporter MRS2, mitochondrial (RNA-splicing protein MRS2) (reversible), encoded by MRS2 [YOR334W] or MFM1 [YPL060W]. NOTES: added after new annotation (PR #142)
- H+ [cytoplasm] + Mg(2+) [cytoplasm] -> H+ [extracellular] + Mg(2+) [extracellular]. Mg(2+) transport (reversible), encoded by BAP2 [YBR068C] or TAT1 [YBR069C] or AGP1 [YCL025C] or BAP3 [YDR046C] or GNP1 [YDR508C] or ALR2 [YFL050C] or HIP1 [YGR191W] or GAP1 [YKR039W] or MMP1 [YLL061W] or TAT2 [YOL020W] or ALR1 [YOL130W] or SAM3 [YPL274W]. NOTES:added for BiomassUpdate (PR #174)
- H+ [extracellular] + Mg(2+) [extracellular] -> H+ [cytoplasm] + Mg(2+) [cytoplasm]. Mg(2+) transport, encoded by BAP2 [YBR068C] or TAT1 [YBR069C] or AGP1 [YCL025C] or BAP3 [YDR046C] or GNP1 [YDR508C] or ALR2 [YFL050C] or HIP1 [YGR191W] or GAP1 [YKR039W] or MMP1 [YLL061W] or TAT2 [YOL020W] or ALR1 [YOL130W] or SAM3 [YPL274W]. NOTES:added for BiomassUpdate (PR #174)
- ATP [mitochondrion] + H2O [mitochondrion] + porphyrin [mitochondrion] -> ADP [mitochondrion] + H+ [mitochondrion] + phosphate [mitochondrion] + porphyrin [cytoplasm]. Iron-sulfur clusters transporter ATM1, mitochondrial, encoded by ATM1 [YMR301C]. NOTES: added after new annotation (PR #142)
- ADP [mitochondrion] + H+ [mitochondrion] + phosphate [mitochondrion] + porphyrin [cytoplasm] -> ATP [mitochondrion] + H2O [mitochondrion] + porphyrin [mitochondrion]. Iron-sulfur clusters transporter ATM1, mitochondrial (reversible), encoded by ATM1 [YMR301C]. NOTES: added after new annotation (PR #142)
- glycerol 2-phosphate(2-) [extracellular] -> glycerol 2-phosphate(2-) [cytoplasm]. glycerol 2-phosphate(2-) transport, no gene assigned. NOTES: added after the Biolog update (PR #149); bigg:EX_glyc2p_e;glycerol 2-phosphate(2-)_P Source
- H2O + glycerol 2-phosphate(2-) -> glycerol + phosphate in the cytoplasm. Glycerol-2-phosphate phosphohydrolase (EC 3.1.3.19), no gene assigned. NOTES: added after the Biolog update (PR #149); rhea:13105;glycerol 2-phosphate(2-)_P Source
- glycerol 2-phosphate(2-) [cytoplasm] -> glycerol 2-phosphate(2-) [extracellular]. glycerol 2-phosphate(2-) transport (reversible), no gene assigned. NOTES: added after the Biolog update (PR #149); bigg:EX_glyc2p_e;glycerol 2-phosphate(2-)_P Source
- H+ [extracellular] + O-phospho-L-threonine [extracellular] -> H+ [cytoplasm] + O-phospho-L-threonine [cytoplasm]. L-Threonine phosphate transport in via proton symport, no gene assigned. NOTES: added after the Biolog update (PR #149); seed:rxn11407;O-phospho-L-threonine_P Source
- H2O + O-phospho-L-threonine -> L-threonine + phosphate in the cytoplasm. acid phosphatase / phosphotransferase (EC 3.1.3.-), no gene assigned. NOTES: added after the Biolog update (PR #149); rhea:30579;O-phospho-L-threonine_P Source
- H+ [cytoplasm] + O-phospho-L-threonine [cytoplasm] -> H+ [extracellular] + O-phospho-L-threonine [extracellular]. L-Threonine phosphate transport in via proton symport (reversible), no gene assigned. NOTES: added after the Biolog update (PR #149); seed:rxn11407;O-phospho-L-threonine_P Source
- H2O + guanosine 2'-monophosphate -> guanosine + phosphate in the cytoplasm. alkaline phosphatase (EC 3.1.3.-), no gene assigned. NOTES: added after the Biolog update (PR #149); metacyc:RXN-14512;guanosine 2'-monophosphate_P Source
- H+ [extracellular] + guanosine 2'-monophosphate [extracellular] -> H+ [cytoplasm] + guanosine 2'-monophosphate [cytoplasm]. Guanosine transport via proton symport, no gene assigned. NOTES: added after the Biolog update (PR #149); guanosine 2'-monophosphate_P Source
- H+ [cytoplasm] + guanosine 2'-monophosphate [cytoplasm] -> H+ [extracellular] + guanosine 2'-monophosphate [extracellular]. Guanosine transport via proton symport (reversible), no gene assigned. NOTES: added after the Biolog update (PR #149); guanosine 2'-monophosphate_P Source
- H2O + 3'-GMP -> guanosine + phosphate in the cytoplasm. Guanosine 3'-phosphate phosphohydrolase (EC 3.1.3.6), no gene assigned. NOTES: added after the Biolog update (PR #149); rhea:27862;3'-GMP_P Source
- H+ [extracellular] + 3'-GMP [extracellular] -> H+ [cytoplasm] + 3'-GMP [cytoplasm]. Guanosine transport via proton symport(for 3'-GMP), no gene assigned. NOTES: added after the Biolog update (PR #149); 3'-GMP_P Source
- H+ [cytoplasm] + 3'-GMP [cytoplasm] -> H+ [extracellular] + 3'-GMP [extracellular]. Guanosine transport via proton symport(for 3'-GMP) (reversible), no gene assigned. NOTES: added after the Biolog update (PR #149); 3'-GMP_P Source
- H+ [extracellular] + 2-phosphoglycolate [extracellular] -> H+ [cytoplasm] + 2-phosphoglycolate [cytoplasm]. 2-Phosphoglycolate transport in/out via proton symport, no gene assigned. NOTES: added after the Biolog update (PR #149); seed:rxn05473;2-phosphoglycolate_P Source
- H+ [cytoplasm] + 2-phosphoglycolate [cytoplasm] -> H+ [extracellular] + 2-phosphoglycolate [extracellular]. 2-Phosphoglycolate transport in/out via proton symport (reversible), no gene assigned. NOTES: added after the Biolog update (PR #149); seed:rxn05473;2-phosphoglycolate_P Source
- H2O + cysteamine S-phosphate -> phosphate + cysteamine in the cytoplasm. alkaline phosphatase (EC 3.1.3.-), no gene assigned. NOTES: added after the Biolog update (PR #149); rhea:37251;cysteamine S-phosphate_P Source
- oxygen + cysteamine -> H+ + hypotaurine in the cytoplasm. Cysteamine:oxygen oxidoreductase (EC 1.13.11.19), no gene assigned. NOTES: added after the Biolog update (PR #149); rhea:14409;cysteamine S-phosphate_P Source
- H2O + NAD + hypotaurine -> H+ + NADH + taurine in the cytoplasm. hypotaurine:NAD+ oxidoreductase (EC 1.8.1.3), no gene assigned. NOTES: added after the Biolog update (PR #149); rhea:17385;cysteamine S-phosphate_P Source
- H+ [cytoplasm] + cysteamine [cytoplasm] -> H+ [extracellular] + cysteamine [extracellular]. Cysteamine transport via proton antiport (reversible), no gene assigned. NOTES: added after the Biolog update (PR #149); seed:rxn12622;cysteamine S-phosphate_P Source
- H+ [extracellular] + cysteamine [extracellular] -> H+ [cytoplasm] + cysteamine [cytoplasm]. Cysteamine transport via proton antiport, no gene assigned. NOTES: added after the Biolog update (PR #149); seed:rxn12622;cysteamine S-phosphate_P Source
- cysteamine S-phosphate [extracellular] -> cysteamine S-phosphate [cytoplasm]. cysteamine S-phosphate transport via proton symport, no gene assigned. NOTES: added after the Biolog update (PR #149); cysteamine S-phosphate_P Source
- cysteamine S-phosphate [cytoplasm] -> cysteamine S-phosphate [extracellular]. cysteamine S-phosphate transport via proton symport (reversible), no gene assigned. NOTES: added after the Biolog update (PR #149); cysteamine S-phosphate_P Source
- H2O + uridine 2'-phosphate -> phosphate + uridine in the cytoplasm. alkaline phosphatase (EC 3.1.3.-), no gene assigned. NOTES: added after the Biolog update (PR #149); rhea:37355;uridine 2'-phosphate_P Source
- H+ [extracellular] + uridine 2'-phosphate [extracellular] -> H+ [cytoplasm] + uridine 2'-phosphate [cytoplasm]. Uridine 2'-phosphate transport in via proton symport, no gene assigned. NOTES: added after the Biolog update (PR #149); seed:rxn11403;uridine 2'-phosphate_P Source
- H+ [cytoplasm] + uridine 2'-phosphate [cytoplasm] -> H+ [extracellular] + uridine 2'-phosphate [extracellular]. Uridine 2'-phosphate transport in via proton symport (reversible), no gene assigned. NOTES: added after the Biolog update (PR #149); seed:rxn11403;uridine 2'-phosphate_P Source
- H2O + 3'-UMP -> phosphate + uridine in the cytoplasm. Uridine 3'-monophosphate phosphohydrolase (EC 3.1.3.6), no gene assigned. NOTES: added after the Biolog update (PR #149); rhea:27890;3'-UMP_P Source
- H+ [extracellular] + 3'-UMP [extracellular] -> H+ [cytoplasm] + 3'-UMP [cytoplasm]. 3'-UMP transport in via proton symport, no gene assigned. NOTES: added after the Biolog update (PR #149); seed:rxn05480;3'-UMP_P Source
- H+ [cytoplasm] + 3'-UMP [cytoplasm] -> H+ [extracellular] + 3'-UMP [extracellular]. 3'-UMP transport in via proton symport (reversible), no gene assigned. NOTES: added after the Biolog update (PR #149); seed:rxn05480;3'-UMP_P Source
- H+ [extracellular] + Gly-Met [extracellular] -> H+ [cytoplasm] + Gly-Met [cytoplasm]. Gly-Met transport via proton symport, encoded by DAL5 [YJR152W] or PTR2 [YKR093W]. NOTES: added after the Biolog update (PR #149); seed:rxn12552;Gly-Met_N Source
- H+ [cytoplasm] + Gly-Met [cytoplasm] -> H+ [vacuole] + Gly-Met [vacuole]. Gly-Met transport via proton symport, no gene assigned. NOTES: added after the Biolog update (PR #149); seed:rxn12552;Gly-Met_N Source
- H2O + Gly-Met -> L-methionine + L-glycine in the vacuole. dipeptidase (EC 3.4.13.18), no gene assigned. NOTES: added after the Biolog update (PR #149); rhea:37323;Gly-Met_N Source
- H+ [vacuole] + Gly-Met [vacuole] -> H+ [cytoplasm] + Gly-Met [cytoplasm]. Gly-Met transport via proton symport (reversible), no gene assigned. NOTES: added after the Biolog update (PR #149); seed:rxn12552;Gly-Met_N Source
- H+ [cytoplasm] + Gly-Met [cytoplasm] -> H+ [extracellular] + Gly-Met [extracellular]. Gly-Met transport via proton symport (reversible), encoded by DAL5 [YJR152W] or PTR2 [YKR093W]. NOTES: added after the Biolog update (PR #149); seed:rxn12552;Gly-Met_N Source
- N-phosphocreatine -> phosphate + creatinine in the cytoplasm. R07420, no gene assigned. NOTES: added after the Biolog update (PR #149); seed:rxn05129;N-phosphocreatine_P Source
- H+ [cytoplasm] + creatinine [cytoplasm] -> H+ [extracellular] + creatinine [extracellular]. creatinine transport (reversible), no gene assigned. NOTES: added after the Biolog update (PR #149); N-phosphocreatine_P Source
- H+ [extracellular] + creatinine [extracellular] -> H+ [cytoplasm] + creatinine [cytoplasm]. creatinine transport, no gene assigned. NOTES: added after the Biolog update (PR #149); N-phosphocreatine_P Source
- H+ [extracellular] + N-phosphocreatine [extracellular] -> H+ [cytoplasm] + N-phosphocreatine [cytoplasm]. N-phosphocreatine transport, no gene assigned. NOTES: added after the Biolog update (PR #149); N-phosphocreatine_P Source
- H+ [cytoplasm] + N-phosphocreatine [cytoplasm] -> H+ [extracellular] + N-phosphocreatine [extracellular]. N-phosphocreatine transport (reversible), no gene assigned. NOTES: added after the Biolog update (PR #149); N-phosphocreatine_P Source
- H2O + O(4)-phospho-L-tyrosine -> L-tyrosine + phosphate in the cytoplasm. acid phosphatase / phosphotransferase, no gene assigned. NOTES: added after the Biolog update (PR #149); rhea:30863;O(4)-phospho-L-tyrosine_P Source